Regulon: Sobic.001G387600 targets
Species: Sorghum bicolor
Database: PlantRegMap
Method: promoter scan with the factor's binding motif, no further support

Genes with the motif in their promoter (338):
Sobic.005G230200, Sobic.001G296000, Sobic.001G172900, Sobic.002G008701, Sobic.004G040300, Sobic.005G154500, Sobic.008G161201, Sobic.004G359700, Sobic.004G080800, Sobic.002G174000, Sobic.010G206300, Sobic.008G024700, Sobic.003G181800, Sobic.004G307000, Sobic.010G211900, Sobic.004G235300, Sobic.002G163500, Sobic.009G097900, Sobic.009G252600, Sobic.005G083866, Sobic.002G246300, Sobic.008G160300, Sobic.003G388400, Sobic.001G251800, Sobic.007G209900,
Sobic.007G069200, Sobic.010G115000, Sobic.008G161500, Sobic.002G260000, Sobic.007G027301, Sobic.001G358500, Sobic.009G071900, Sobic.005G083932, Sobic.001G493500, Sobic.002G368000, Sobic.002G354400, Sobic.010G097700, Sobic.010G103000, Sobic.006G093200, Sobic.003G392500, Sobic.008G086700, Sobic.004G029500, Sobic.005G057550, Sobic.004G066600, Sobic.001G492700, Sobic.008G082900, Sobic.007G144300, Sobic.001G211900, Sobic.003G024300, Sobic.006G209500,
Sobic.002G231400, Sobic.002G268800, Sobic.005G144300, Sobic.004G216100, Sobic.003G135500, Sobic.001G124300, Sobic.006G024000, Sobic.002G081700, Sobic.009G087420, Sobic.007G206300, Sobic.004G221600, Sobic.010G265900, Sobic.001G069000, Sobic.005G104600, Sobic.008G100300, Sobic.002G111400, Sobic.010G210700, Sobic.001G409600, Sobic.003G115800, Sobic.006G075350, Sobic.007G007000, Sobic.007G211400, Sobic.008G161300, Sobic.002G074700, Sobic.003G282901,
Sobic.002G288500, Sobic.006G281132, Sobic.002G345000, Sobic.009G258800, Sobic.004G112300, Sobic.005G144400, Sobic.005G038450, Sobic.001G075950, Sobic.006G138800, Sobic.010G018600, Sobic.004G094700, Sobic.004G154200, Sobic.004G269900, Sobic.005G217700, Sobic.006G006400, Sobic.001G289100, Sobic.010G142501, Sobic.001G131600, Sobic.003G154900, Sobic.008G123350, Sobic.003G178101, Sobic.002G027901, Sobic.010G162101, Sobic.004G022800, Sobic.002G307000,
Sobic.004G187501, Sobic.006G022700, Sobic.002G298900, Sobic.003G209400, Sobic.009G169500, Sobic.006G108000, Sobic.004G275600, Sobic.002G152400, Sobic.008G135800, Sobic.K028300, Sobic.004G221700, Sobic.010G098000, Sobic.002G163400, Sobic.002G075800, Sobic.001G415400, Sobic.004G218800, Sobic.001G315100, Sobic.001G345300, Sobic.003G173950, Sobic.010G278300, Sobic.001G030400, Sobic.007G068000, Sobic.005G179600, Sobic.003G075632, Sobic.003G325500,
Sobic.008G017850, Sobic.005G124300, Sobic.002G081000, Sobic.004G149500, Sobic.001G350400, Sobic.003G107900, Sobic.005G039800, Sobic.007G032700, Sobic.006G209600, Sobic.001G442600, Sobic.002G280001, Sobic.005G048250, Sobic.005G216800, Sobic.009G134500, Sobic.001G271200, Sobic.001G517600, Sobic.009G147700, Sobic.008G170000, Sobic.009G158700, Sobic.001G030500, Sobic.002G236100, Sobic.003G028500, Sobic.003G320400, Sobic.003G431301, Sobic.004G073232,
Sobic.002G109200, Sobic.004G030501, Sobic.008G071800, Sobic.003G278600, Sobic.007G163466, Sobic.005G207500, Sobic.004G172400, Sobic.010G124300, Sobic.002G332500, Sobic.010G010400, Sobic.001G323200, Sobic.003G215400, Sobic.008G046800, Sobic.002G401600, Sobic.008G093500, Sobic.009G144200, Sobic.008G041000, Sobic.001G134150, Sobic.002G307100, Sobic.001G356200, Sobic.008G074300, Sobic.008G001800, Sobic.009G035700, Sobic.010G111900, Sobic.003G128000,
Sobic.007G081100, Sobic.004G146000, Sobic.005G061900, Sobic.001G058700, Sobic.003G282500, Sobic.004G308700, Sobic.001G243100, Sobic.001G507200, Sobic.007G167700, Sobic.001G307800, Sobic.006G075300, Sobic.010G155500, Sobic.002G105300, Sobic.007G017300, Sobic.002G234200, Sobic.003G091400, Sobic.003G090100, Sobic.007G070900, Sobic.003G150100, Sobic.010G037800, Sobic.001G067400, Sobic.008G023300, Sobic.004G284200, Sobic.002G216801, Sobic.002G204400,
Sobic.007G074500, Sobic.002G307200, Sobic.004G277501, Sobic.001G452300, Sobic.010G128101, Sobic.003G062300, Sobic.008G082550, Sobic.003G036200, Sobic.010G164000, Sobic.003G436800, Sobic.008G051700, Sobic.002G431300, Sobic.002G075700, Sobic.005G125600, Sobic.006G056800, Sobic.009G066900, Sobic.002G229250, Sobic.002G213100, Sobic.010G278600, Sobic.009G239200, Sobic.003G227900, Sobic.002G006300, Sobic.002G289300, Sobic.010G073000, Sobic.007G030400,
Sobic.001G373300, Sobic.001G448400, Sobic.007G062900, Sobic.010G221800, Sobic.009G135550, Sobic.001G420600, Sobic.007G158700, Sobic.004G045900, Sobic.001G225400, Sobic.002G420200, Sobic.003G404050, Sobic.005G151900, Sobic.006G086400, Sobic.005G000100, Sobic.010G273200, Sobic.005G145900, Sobic.010G068400, Sobic.001G069900, Sobic.002G201600, Sobic.003G158500, Sobic.003G280700, Sobic.002G041366, Sobic.007G023300, Sobic.002G273700, Sobic.010G133200,
Sobic.001G544100, Sobic.005G211851, Sobic.010G092350, Sobic.009G177800, Sobic.001G214400, Sobic.003G069400, Sobic.006G210300, Sobic.005G208000, Sobic.005G130700, Sobic.002G252000, Sobic.002G001700, Sobic.005G042900, Sobic.004G108200, Sobic.003G320300, Sobic.006G233800, Sobic.004G168150, Sobic.010G037400, Sobic.002G074900, Sobic.004G012501, Sobic.010G119300, Sobic.001G266300, Sobic.004G291400, Sobic.005G122600, Sobic.008G129600, Sobic.009G167201,
Sobic.003G352900, Sobic.002G055800, Sobic.004G055901, Sobic.009G082100, Sobic.008G072600, Sobic.003G104900, Sobic.010G125400, Sobic.004G307100, Sobic.003G001500, Sobic.010G218500, Sobic.004G174301, Sobic.001G112500, Sobic.002G180200, Sobic.002G335600, Sobic.001G050000, Sobic.007G178401, Sobic.001G467100, Sobic.005G104700, Sobic.010G193400, Sobic.006G031300, Sobic.003G423500, Sobic.001G399300, Sobic.001G351800, Sobic.010G014500, Sobic.010G109800,
Sobic.001G249600, Sobic.010G155401, Sobic.003G330000, Sobic.010G195301, Sobic.009G097250, Sobic.001G271700, Sobic.002G157800, Sobic.002G388800, Sobic.005G067966, Sobic.002G080600, Sobic.001G228700, Sobic.006G250400, Sobic.001G172050, Sobic.007G017900, Sobic.002G318700, Sobic.010G146500, Sobic.008G179500, Sobic.001G512300, Sobic.005G092900, Sobic.002G323000, Sobic.003G122200, Sobic.002G190300, Sobic.002G122900, Sobic.003G214400, Sobic.006G231200,
Sobic.009G035400, Sobic.009G170600, Sobic.001G144900, Sobic.005G168700, Sobic.006G186400, Sobic.002G302400, Sobic.006G129600, Sobic.005G072200, Sobic.006G269800, Sobic.001G297800, Sobic.008G120000, Sobic.002G354300, Sobic.002G398901
